Clps
Organism: Mus musculus (translated from human by orthology)
Evidence: text mining, prediction, high-throughput screens or automatic expansion of pathway diagrams; not curated as such by hand
Identifier: Q9CQC2
Protein name: Colipase

Text-mined or predicted regulation:
1. Transcription factors without a cited paper, each regulates transcription of Clps: E2f1, Egr1 [PAZAR, DoRothEA confidence D]